# Solute transport > carrier-mediated transport > DMT superfamily > NST-TPT group > nucleotide sugar transporter (UTR6)

Organism: Anthoceros agrestis
Source: MapMan bin assignment (PLAZA 5.0)

Genes assigned to this bin (1):
- AagrBONN_evm.TU.Sc2ySwM_344.665

Identifier: 24.2.1.1.6
Parent bin: Solute transport > carrier-mediated transport > DMT superfamily > NST-TPT group
